Fatty acid activation in Ruegeria marina CGMCC 1 9108
Subsystem of EMBL GEMs Ruegeria marina CGMCC 1 9108, a genome-scale metabolic model of Ruegeria marina CGMCC 1 9108. It holds 5 reactions and 7 genes.
The model file names no subsystems; reactions are grouped by the subsystem or pathway that their identifiers have in BiGG, VMH, KEGG or MetaCyc, so a group may be only a fragment of its pathway.

reaction | equation | compartment | EC | gene rule | PMID
FACOAL160: Fatty acid  CoA ligase  hexadecanoate | ATP + Coenzyme A + Hexadecanoate (n-C16:0) → AMP + Palmitoyl-CoA (n-C16:0CoA) + Diphosphate | cytosol | 6.2.1.3 | WP_093027101.1 or WP_093027276.1 or WP_093031555.1 or WP_093031927.1 or WP_093036781.1 or WP_093036799.1 or WP_093038181.1 | -
FACOAL161: Fatty acid  CoA ligase  hexadecenoate | ATP + Coenzyme A + Hexadecenoate (n-C16:1) → AMP + Hexadecenoyl-CoA (n-C16:1CoA) + Diphosphate | cytosol | - | WP_093027101.1 or WP_093031555.1 or WP_093036781.1 | -
FACOAL180: Fatty acid  CoA ligase  octadecanoate | ATP + Coenzyme A + Octadecanoate (n-C18:0) → AMP + Diphosphate + Stearoyl-CoA (n-C18:0CoA) | cytosol | 6.2.1.3 | WP_093036799.1 | -
FACOAL181: Fatty acid  CoA ligase  octadecenoate | ATP + Coenzyme A + Octadecenoate (n-C18:1) → AMP + Octadecenoyl-CoA (n-C18:1CoA) + Diphosphate | cytosol | - | WP_093027101.1 or WP_093031555.1 or WP_093036781.1 | -
FACOAL80: Fatty-acid--CoA ligase (octanoate) | ATP + Coenzyme A + Octanoate (n-C8:0) → AMP + Octanoyl-CoA (n-C8:0CoA) + Diphosphate | cytosol | 6.2.1.3 | - | -